EMBL GEMs Bacillus okuhidensis DSM 13666: Starch and sucrose metabolism
Organism: Bacillus okuhidensis DSM 13666
3 reactions and 3 genes.
The model file names no subsystems; reactions are grouped by the subsystem or pathway that their identifiers have in BiGG, VMH, KEGG or MetaCyc, so a group may be only a fragment of its pathway.

1. Beta-glucoside kinase (BGLK)
   ATP + H2O + Cellobiose → ADP + D-Glucose 6-phosphate + D-Glucose + H+  (cytosol)
   Genes: FED51_RS04235

2. Alpha glucosidase (MALT), EC 3.2.1.20
   H2O + Maltose → 2 D-Glucose  (cytosol)
   Genes: FED51_RS19760 or FED51_RS14770

3. Maltose phosphorylase (MPL), EC 2.4.1.8
   Maltose + Phosphate → D-Glucose + Beta D Glucose 1 phosphate  (cytosol)

Genes: FED51_RS04235, FED51_RS19760, FED51_RS14770